Organism: Paramagnetospirillum marisnigri. Proteins placed by automatic annotation (unreviewed entries).

Sub-pathway: alpha-ribazole from 5,6-dimethylbenzimidazole
Step 1 of 2: nicotinate-nucleotide--dimethylbenzimidazole phosphoribosyltransferase (EC 2.4.2.21). Genes: cobT (A6A04_05185, A0A178MHQ6)
  5,6-dimethylbenzimidazole + nicotinate beta-D-ribonucleotide = alpha-ribazole 5'-phosphate + nicotinate + H(+) [RHEA:11196]

Pathway: alpha-ribazole biosynthesis (nucleoside biosynthesis) in Paramagnetospirillum marisnigri.
